NAD Metabolism in Nitrosococcus oceani ATCC 19707
Subsystem of EMBL GEMs Nitrosococcus oceani ATCC 19707, a genome-scale metabolic model of Nitrosococcus oceani ATCC 19707. It holds 5 reactions and 3 genes.
The model file names no subsystems; reactions are grouped by the subsystem or pathway that their identifiers have in BiGG, VMH, KEGG or MetaCyc, so a group may be only a fragment of its pathway.

1. Nicotinate-mononucleotide adenylyltransferase, EC 6.3.5.1
   ATP + Deamino-NAD+ + L-Glutamine + H2O → AMP + L-Glutamate + H+ + NAD+ + Diphosphate  (cytosol)
   Genes: WP_011330858.1

2. Nicotinamide ribonucleotide phosphohydrolase, EC 3.1.3.5
   H2O + NMN → Phosphate + N Ribosylnicotinamide C11H15N2O5  (cytosol)
   Genes: WP_002809068.1 or WP_002813127.1

3. Purine nucleoside phosphorylase, EC 2.4.2.1
   Phosphate + N Ribosylnicotinamide C11H15N2O5 ⇌ H+ + Nicotinamide + Alpha-D-Ribose 1-phosphate  (cytosol)

4. Nicotinate D-ribonucleotide synthase (ATP), EC 2.7.1.173
   ATP + Nicotinate D-ribonucleoside → ADP + H+ + Nicotinate D-ribonucleotide  (cytosol)
   Genes: WP_002809068.1 or WP_002813127.1

5. 5'-nucleotidase, EC 3.1.3.5
   H2O + Nicotinate D-ribonucleotide → Phosphate + Nicotinate D-ribonucleoside  (cytosol)